One subsystem of EMBL GEMs Oligella ureolytica DSM 18253, a genome-scale metabolic model of Oligella ureolytica DSM 18253: 3 reactions and 2 genes.
The model file names no subsystems; reactions are grouped by the subsystem or pathway that their identifiers have in BiGG, VMH, KEGG or MetaCyc, so a group may be only a fragment of its pathway.

reaction | equation | compartment | EC | gene rule | PMID
Choline dehydrogenase | Choline + NAD+ => Betaine aldehyde + H+ + NADH | cytosol | 1.1.1.1 | WP_018575538.1 | -
D amino acid oxidase | D-Alanine + H2O + O2 => Hydrogen peroxide + Ammonium + Pyruvate | cytosol | 1.4.3.3 | WP_018573330.1 | -
G glutamyltransferase | L-Alanine + Reduced glutathione => Cys-Gly + 5 L Glutamyl L alanine | cytosol | 2.3.2.2 | - | -

Genes: WP_018575538.1, WP_018573330.1

Subsystem: Other Amino Acid Metabolism